A KEGG organism pathway
Organism: Kitasatospora hibisci (Prokaryotes > Bacteria > Actinomycetota > Kitasatospora)
Derived from the reference map by orthology, which does not show that the pathway is active here.
Only part of this genome's gene assignments is listed here.

## Reactions
* 2-Oxo-3-hydroxy-4-phosphobutanoate <=> O-Phospho-4-hydroxy-L-threonine. O-Phospho-4-hydroxy-L-threonine + 2-Oxoglutarate <=> 2-Oxo-3-hydroxy-4-phosphobutanoate + L-Glutamate (R05085, EC 2.6.1.52). Catalysed by phosphoserine aminotransferase: serC (ACF9IK_15365).
* Pyridoxine phosphate => Pyridoxal phosphate. Pyridoxine phosphate + Oxygen <=> Hydrogen peroxide + Pyridoxal phosphate (R00278, EC 1.4.3.5). Catalysed by pyridoxamine 5'-phosphate oxidase: pdxH (ACF9IK_15355).
* D-Ribose 5-phosphate + D-Glyceraldehyde 3-phosphate + L-Glutamine => Pyridoxal phosphate. D-Ribose 5-phosphate + D-Glyceraldehyde 3-phosphate + L-Glutamine <=> Pyridoxal phosphate + L-Glutamate + 3 H2O + Orthophosphate (R10089, EC 4.3.3.6). Catalysed by pyridoxal 5'-phosphate synthase pdxS subunit: pdxS (ACF9IK_28485); pyridoxal 5'-phosphate synthase pdxT subunit: pdxT (ACF9IK_28490).
* O-Phospho-4-hydroxy-L-threonine => 4-Hydroxy-L-threonine. O-Phospho-4-hydroxy-L-threonine + H2O <=> 4-Hydroxy-L-threonine + Orthophosphate (R05086, EC 4.2.3.1). Catalysed by threonine synthase: thrC (ACF9IK_12970), thrC (ACF9IK_15600).
* Pyridoxine <=> Pyridoxal. Pyridoxine + Oxygen <=> Pyridoxal + Hydrogen peroxide (R01711, EC 1.4.3.5). Catalysed by pyridoxamine 5'-phosphate oxidase: pdxH.
* Pyridoxamine phosphate => Pyridoxal phosphate. Pyridoxamine phosphate + H2O + Oxygen <=> Pyridoxal phosphate + Ammonia + Hydrogen peroxide (R00277, EC 1.4.3.5). Catalysed by pyridoxamine 5'-phosphate oxidase: pdxH.
* Pyridoxamine <=> Pyridoxal. Pyridoxamine + H2O + Oxygen <=> Pyridoxal + Ammonia + Hydrogen peroxide (R01710, EC 1.4.3.5). Catalysed by pyridoxamine 5'-phosphate oxidase: pdxH.

The pathway described above: Vitamin B6 metabolism - Kitasatospora hibisci
KEGG pathway knb00750
Class: Metabolism > Metabolism of cofactors and vitamins

## Modules complete in this genome
* Pyridoxal phosphate biosynthesis, R5P + glyceraldehyde-3P + glutamine => pyridoxal-P (M00916)
